Organism: Porphyromonas levii. Proteins placed by automatic annotation (unreviewed entries).

Sub-pathway: GDP-L-fucose from GDP-alpha-D-mannose
Step 2 of 2: GDP-L-fucose synthase (EC 1.1.1.271). Genes: fcl (E4P47_04645, A0A4Y8WQ51)
  GDP-beta-L-fucose + NADP(+) = GDP-4-dehydro-alpha-D-rhamnose + NADPH + H(+) [RHEA:18885]

Pathway: GDP-L-fucose biosynthesis via de novo pathway (nucleotide-sugar biosynthesis) in Porphyromonas levii.
